Organism: Volvox carteri
Source: PlantRegMap
Method: promoter scan with the factor's binding motif, no further support

Genes with the motif in their promoter (190):
Vocar.0054s0010, Vocar.0058s0003, Vocar.0019s0249, Vocar.0016s0258, Vocar.0035s0047, Vocar.0011s0180, Vocar.0003s0073, Vocar.0015s0289, Vocar.0006s0184, Vocar.0027s0128, Vocar.0035s0050, Vocar.0004s0522, Vocar.0071s0013, Vocar.0007s0092, Vocar.0006s0335, Vocar.0015s0347, Vocar.0017s0084, Vocar.0044s0002, Vocar.0034s0091, Vocar.0001s0933, Vocar.0015s0186, Vocar.0014s0096, Vocar.0007s0391, Vocar.0001s1207, Vocar.0021s0047,
Vocar.0004s0019, Vocar.0015s0284, Vocar.0002s0138, Vocar.0004s0112, Vocar.0001s1495, Vocar.0048s0023, Vocar.0039s0010, Vocar.0026s0114, Vocar.0009s0055, Vocar.0001s1565, Vocar.0071s0007, Vocar.0062s0010, Vocar.0023s0224, Vocar.0052s0020, Vocar.0001s0444, Vocar.0053s0047, Vocar.0013s0245, Vocar.0024s0190, Vocar.0048s0014, Vocar.0005s0160, Vocar.0031s0087, Vocar.0005s0304, Vocar.0025s0182, Vocar.0025s0004, Vocar.0036s0092,
Vocar.0014s0043, Vocar.0028s0136, Vocar.0001s1410, Vocar.0007s0191, Vocar.0053s0071, Vocar.0034s0066, Vocar.0004s0383, Vocar.0036s0123, Vocar.0004s0274, Vocar.0005s0385, Vocar.0011s0289, Vocar.0022s0035, Vocar.0050s0042, Vocar.0036s0044, Vocar.0005s0075, Vocar.0004s0113, Vocar.0005s0020, Vocar.0006s0185, Vocar.0032s0048, Vocar.0029s0021, Vocar.0018s0074, Vocar.0006s0461, Vocar.0007s0364, Vocar.0006s0293, Vocar.0022s0143,
Vocar.0011s0096, Vocar.0022s0195, Vocar.0007s0062, Vocar.0041s0007, Vocar.0039s0023, Vocar.0069s0004, Vocar.0015s0046, Vocar.0030s0010, Vocar.0003s0265, Vocar.0003s0353, Vocar.0005s0079, Vocar.0054s0041, Vocar.0006s0205, Vocar.0001s1327, Vocar.0110s0005, Vocar.0014s0256, Vocar.0001s1468, Vocar.0052s0021, Vocar.0051s0045, Vocar.0035s0067, Vocar.0001s0158, Vocar.0005s0080, Vocar.0011s0100, Vocar.0008s0214, Vocar.0003s0275,
Vocar.0001s1461, Vocar.0024s0123, Vocar.0037s0151, Vocar.0028s0112, Vocar.0097s0004, Vocar.0059s0014, Vocar.0029s0158, Vocar.0033s0050, Vocar.0033s0141, Vocar.0012s0252, Vocar.0004s0002, Vocar.0029s0043, Vocar.0011s0318, Vocar.0015s0109, Vocar.0016s0021, Vocar.0024s0051, Vocar.0110s0006, Vocar.0014s0255, Vocar.0030s0027, Vocar.0024s0064, Vocar.0003s0475, Vocar.0030s0023, Vocar.0042s0121, Vocar.0008s0419, Vocar.0001s0092,
Vocar.0015s0283, Vocar.0015s0047, Vocar.0026s0064, Vocar.0056s0019, Vocar.0004s0073, Vocar.0004s0018, Vocar.0020s0199, Vocar.0040s0068, Vocar.0061s0012, Vocar.0026s0113, Vocar.0058s0016, Vocar.0015s0073, Vocar.0001s0932, Vocar.0001s1018, Vocar.0001s1469, Vocar.0009s0250, Vocar.0022s0090, Vocar.0016s0058, Vocar.0063s0017, Vocar.0001s0907, Vocar.0017s0001, Vocar.0024s0162, Vocar.0003s0266, Vocar.0013s0295, Vocar.0012s0005,
Vocar.0044s0001, Vocar.0009s0104, Vocar.0025s0181, Vocar.0011s0260, Vocar.0052s0013, Vocar.0001s1115, Vocar.0011s0290, Vocar.0016s0257, Vocar.0025s0015, Vocar.0026s0036, Vocar.0001s0285, Vocar.0060s0013, Vocar.0011s0339, Vocar.0001s1494, Vocar.0063s0016, Vocar.0022s0142, Vocar.0009s0307, Vocar.0024s0161, Vocar.0017s0146, Vocar.0014s0270, Vocar.0037s0131, Vocar.0016s0223, Vocar.0016s0057, Vocar.0058s0015, Vocar.0001s0915,
Vocar.0007s0005, Vocar.0004s0264, Vocar.0011s0173, Vocar.0005s0157, Vocar.0005s0306, Vocar.0002s0021, Vocar.0001s0316, Vocar.0009s0352, Vocar.0006s0123, Vocar.0028s0152, Vocar.0001s0317, Vocar.0033s0043, Vocar.0030s0105, Vocar.0005s0076, Vocar.0011s0095

Regulon: Vocar.0001s0782 targets
